Nucleotide excision repair - Halomonas chromatireducens
KEGG pathway hco03420
Organism: Halomonas chromatireducens (Prokaryotes > Bacteria > other Gammaproteobacteria > Halomonas)
The steps and any description are KEGG's general ones. This genome's genes are matched to them by orthology.
Class: Genetic Information Processing > Replication and repair

Nucleotide excision repair (NER) is a mechanism to recognize and repair bulky DNA damage caused by compounds, environmental carcinogens, and exposure to UV-light. In humans hereditary defects in the NER pathway are linked to at least three diseases: xeroderma pigmentosum (XP), Cockayne syndrome (CS), and trichothiodystrophy (TTD). The repair of damaged DNA involves at least 30 polypeptides within two different sub-pathways of NER known as transcription-coupled repair (TCR-NER) and global genome repair (GGR-NER). TCR refers to the expedited repair of lesions located in the actively transcribed strand of genes by RNA polymerase II (RNAP II). In GGR-NER the first step of damage recognition involves XPC-hHR23B complex together with XPE complex (in prokaryotes, uvrAB complex). The following steps of GGR-NER and TCR-NER are similar.

Genes:
* ligA (LOKO_02447): DNA ligase [K01972; EC 6.5.1.2]
* polA (LOKO_00572): DNA polymerase I [K02335; EC 2.7.7.7]
* LOKO_00958: DNA-dependent helicase II [K03657; EC 5.6.2.4]
* uvrD_1 (LOKO_02150): DNA helicase II [K03657; EC 5.6.2.4]
* uvrD_2 (LOKO_02292): DNA helicase II [K03657; EC 5.6.2.4]
* uvrA (LOKO_00143): excinuclease ABC subunit A [K03701]
* uvrB_2 (LOKO_01867): excinuclease ABC subunit B [K03702]
* uvrC (LOKO_00926): excinuclease ABC subunit C [K03703]
* mfd_1 (LOKO_00929): Transcription-repair-coupling factor [K03723; EC 5.6.2.4]
* LOKO_02385: bifunctional ATP-dependent DNA helicase/DNA polymerase III subunit epsilon [K10844; EC 5.6.2.3]
